A KEGG organism pathway
Organism: Monodelphis domestica (gray short-tailed opossum) (Eukaryotes > Animals > Mammals > Didelphimorphia)
Derived from the reference map by orthology, which does not show that the pathway is active here.

Interactions and regulation (reference wiring, genes placed by orthology)
  Key: -> activation, -| inhibition, => induced expression, =| repressed expression, --- binding, -+- dissociation, ..> indirect effect, -/- lost interaction, ... state change.
  TLR5 -> NFKB1/RELA
  NFKB1/RELA => TNF
  TLR2 -> NFKB1/RELA
  TLR4 -> NFKB1/RELA
  IFNGR1/IFNGR2 -> STAT1
  STAT1 => TBX21/103091998 [TBX21]
  TBX21/103091998 [TBX21] -| IL5 (expression)
  TBX21/103091998 [TBX21] => IL12RB2
  IL12RB2 -> STAT4
  IL12RB2 => IL18R1/IL18RAP (indirect effect)
  STAT4 => IL2
  IL18R1/IL18RAP -> JUN; NFKB1/RELA (indirect effect)
  103101192 [IL18]/103101367 [IL18]/103102395 [IL18] -> IL18R1/IL18RAP
  NFKB1/RELA => IL12A/IL12B
  IL12A/IL12B -> IL12RB2; IL12RB1
  IL12RB1 -> STAT4
  IL12RB1 => IL18R1/IL18RAP (indirect effect)
  100024589 [MHC2] group (100024589 [MHC2], 100025909 [MHC2], 100025932 [MHC2], 100025990 [MHC2], 100026007 [MHC2], 100026088 [MHC2], 100026112 [MHC2], 100026254 [MHC2], 100026367 [MHC2], 100026558 [MHC2], 100026858 [MHC2], 100026891 [MHC2], 107651119 [MHC2], MODO-DAB1) -> TRB/100617727 [TRBV]
  TGFB1/TGFB2/TGFB3 -> SMAD2/SMAD3 (indirect effect)
  IL6 -> STAT3 (indirect effect)
  IL21R -> STAT3
  STAT3 -> IL23R (indirect effect)
  IL23R -> STAT3
  STAT3 => RORC; RORA
  RORA => IL17A/IL17F; IL22
  RORC => IL17A/IL17F; IL22
  FOXP3 -| RORC
  IL12RB1 -> STAT3
  IL4R -> STAT6
  STAT6 => GATA3; IL10
  GATA3 => IL5; IL13
  IL2RG -> STAT6
  TGFB1/TGFB2/TGFB3 -> FOXP3 (indirect effect)

Genes
  NFKB1 (100014446): nuclear factor kappa [K02580]
  TNF (100023069): tumor necrosis factor [K03156]
  IL1A (103105940): interleukin 1 alpha [K04383]
  NFATC3 (100021991): nuclear factor of activated T-cells 3 [K04446]
  NFATC1 (100023153): nuclear factor of activated T-cells 1 [K04446]
  NFATC4 (100025432): nuclear factor of activated T-cells 4 [K04446]
  NFAT5 (100028106): nuclear factor of activated T-cells 5, tonicity-responsive [K04446]
  JUN (100018774): Jun proto-oncogene, AP-1 transcription factor subunit [K04448]
  SMAD2 (100014493): SMAD family member 2 [K04500]
  SMAD3 (100018703): SMAD family member 3 [K04500, K23605]
  IL1B (100026024): interleukin 1 beta [K04519]
  STAT3 (100011382): signal transducer and activator of transcription 3 [K04692]
  RELA (100030053): RELA proto-oncogene, NF-kB subunit [K04735]
  IL12RB1 (103105099): interleukin 12 receptor subunit beta 1 [K05063]
  IL12RB2 (103105069): interleukin 12 receptor subunit beta 2 [K05064]
  IL23R (100619782): interleukin 23 receptor [K05065]
  IL2RG (100619507): interleukin 2 receptor subunit gamma [K05070]
  IL4R (103092514): interleukin 4 receptor [K05071]
  IL21R (100016040): interleukin 21 receptor [K05075]
  IFNGR1 (100031565): interferon gamma receptor 1 [K05132]
  IFNGR2 (103106298): interferon gamma receptor 2 [K05133]
  IL18R1 (100017899): interleukin 18 receptor 1 [K05173]
  IL18RAP (100017931): interleukin 18 receptor accessory protein [K05174]
  IL6 (103104339): interleukin 6 [K05405]
  IL12A (100018516): interleukin 12A [K05406]
  IL12B (100030276): interleukin 12B [K05425]
  IL5 (100018747): interleukin 5 [K05428]
  IL2 (100619184): interleukin 2 [K05429]
  IL13 (103103487): interleukin 13 [K05435]
  IL10 (100616748): interleukin 10 [K05443]
  IL22 (103106456): interleukin 22 [K05445]
  103101192: interleukin 18 [K05482]
  103101367: interleukin 18 [K05482]
  103102395: interleukin 18 [K05482]
  IL17A (100016267): interleukin 17A [K05489]
  IL17F (100016305): interleukin 17F [K05494]
  100024589: rano class II histocompatibility antigen, A beta chain-like [K06752]
  100025909: H-2 class II histocompatibility antigen, E-S beta chain-like [K06752]
  100025932: RLA class II histocompatibility antigen, DP alpha-1 chain-like [K06752]
  100025990: mamu class II histocompatibility antigen, DR alpha chain-like [K06752]
  100026007: H-2 class II histocompatibility antigen, A-R alpha chain-like [K06752]
  100026088: DLA class II histocompatibility antigen, DR-1 beta chain-like [K06752]
  100026112: H-2 class II histocompatibility antigen, A-U alpha chain-like [K06752]
  100026254: H-2 class II histocompatibility antigen, A-R alpha chain-like [K06752]
  100026367: H-2 class II histocompatibility antigen, A-R alpha chain-like [K06752]
  100026558: H-2 class II histocompatibility antigen, A-R alpha chain-like [K06752]
  100026858: HLA class II histocompatibility antigen, DM beta chain [K06752]
  100026891: HLA class II histocompatibility antigen, DM alpha chain [K06752]
  107651119: boLa class II histocompatibility antigen, DQB*0101 beta chain-like [K06752]
  MODO-DAB1 (554228): MHC class II beta chain [K06752]
  RORA (100022410): RAR related orphan receptor A [K08532]
  RORC (100019046): RAR related orphan receptor C [K08534]
  MAF (100011421): MAF bZIP transcription factor [K09035]
  TLR2 (100024558): toll like receptor 2 [K10159]
  TLR4 (100014467): toll like receptor 4 [K10160]
  FOXP3 (100019598): forkhead box P3 [K10163]
  NOD2 (100018299): nucleotide binding oligomerization domain containing 2 [K10165]
  TBX21 (100019545): T-box 21 [K10166]
  103091998: T-box transcription factor TBX21-like [K10166]
  TLR5 (100025157): toll like receptor 5 [K10168]
  TRB (100010040): T-cell receptor beta-2 chain [K10785]
  100617727: T-cell receptor beta-2 chain [K10785]
  STAT1 (100028917): signal transducer and activator of transcription 1 [K11220]
  STAT4 (100617910): signal transducer and activator of transcription 4 [K11222]
  STAT6 (100012148): signal transducer and activator of transcription 6 [K11225]
  TGFB1 (100019183): transforming growth factor beta 1 [K13375]
  TGFB2 (100017548): transforming growth factor beta 2 [K13376]
  TGFB3 (100017937): transforming growth factor beta 3 [K13377]
  GATA3 (100010702): GATA binding protein 3 [K17895]

The pathway described above: Inflammatory bowel disease - Monodelphis domestica (gray short-tailed opossum)
KEGG pathway mdo05321
Class: Human Diseases > Immune disease
